L-valine biosynthesis in Roseobacter litoralis Och 149

Class: Amino-acid biosynthesis. Proteins placed by automatic annotation (unreviewed entries).

Sub-pathway: L-valine from pyruvate
Step 1 of 4: acetolactate synthase (EC 2.2.1.6). Genes: ilvH (RLO149_c016270, F7ZGW9), ilvI (RLO149_c016280, F7ZGX0)
  2 pyruvate + H(+) = (2S)-2-acetolactate + CO2 [RHEA:25249]
Step 2 of 4: ketol-acid reductoisomerase (NADP(+)) (EC 1.1.1.86); ketol-acid reductoisomerase [NAD(P)(+)] (EC 1.1.1.383). Genes: ilvC (RLO149_c010490, F7ZB65)
  (2R)-2,3-dihydroxy-3-methylbutanoate + NADP(+) = (2S)-2-acetolactate + NADPH + H(+) [RHEA:22068]
  (2R,3R)-2,3-dihydroxy-3-methylpentanoate + NADP(+) = (S)-2-ethyl-2-hydroxy-3-oxobutanoate + NADPH + H(+) [RHEA:13493]
Step 3 of 4: dihydroxy-acid dehydratase (EC 4.2.1.9). Genes: ilvD2 (RLO149_c042540, F7ZHC2)
  (2R)-2,3-dihydroxy-3-methylbutanoate = 3-methyl-2-oxobutanoate + H2O [RHEA:24809]
  (2R,3R)-2,3-dihydroxy-3-methylpentanoate = (S)-3-methyl-2-oxopentanoate + H2O [RHEA:27694]
Step 4 of 4: branched-chain-amino-acid transaminase (EC 2.6.1.42). Genes: ilvE (RLO149_c040530, F7ZFE4)
  L-leucine + 2-oxoglutarate = 4-methyl-2-oxopentanoate + L-glutamate [RHEA:18321]
  L-valine + 2-oxoglutarate = 3-methyl-2-oxobutanoate + L-glutamate [RHEA:24813]
  L-isoleucine + 2-oxoglutarate = (S)-3-methyl-2-oxopentanoate + L-glutamate [RHEA:24801]
